One subsystem of EMBL GEMs Rudaea cellulosilytica DSM 22992, a genome-scale metabolic model of Rudaea cellulosilytica DSM 22992: 3 reactions and 3 genes.
The model file names no subsystems; reactions are grouped by the subsystem or pathway that their identifiers have in BiGG, VMH, KEGG or MetaCyc, so a group may be only a fragment of its pathway.

1. HPA permease
   H+ [periplasm] + 3 Hydroxyphenylacetic acid [periplasm] => H+ [cytosol] + 3 Hydroxyphenylacetic acid [cytosol]
   Genes: WP_018973383.1

2. HPA monooxygenase, EC 1.14.14.9
   H+ + NADH + O2 + 3 Hydroxyphenylacetic acid => H2O + NAD+ + 3-4-Dihydroxyphenylacetate  (cytosol)

3. Phenylacetic acid transport via outer membrane porin
   Phenylacetic acid [extracellular space] <=> Phenylacetic acid [periplasm]
   Genes: WP_018972093.1 or WP_083918922.1

Genes: WP_018973383.1, WP_018972093.1, WP_083918922.1

Subsystem: Aromatic Acid Breakdown